CDP-diacylglycerol biosynthesis in Xylanimonas allomyrinae

Class: Phospholipid metabolism. Proteins placed by automatic annotation (unreviewed entries).

Sub-pathway: CDP-diacylglycerol from sn-glycerol 3-phosphate
Step 3 of 3: phosphatidate cytidylyltransferase (EC 2.7.7.41). Genes: ET495_02100 (A0A4P6EIK6)
  a 1,2-diacyl-sn-glycero-3-phosphate + CTP + H(+) = a CDP-1,2-diacyl-sn-glycerol + diphosphate [RHEA:16229]
